One subsystem of EMBL GEMs Spirochaeta africana DSM 8902, a genome-scale metabolic model of Spirochaeta africana DSM 8902: 14 reactions and 2 genes.
The model file names no subsystems; reactions are grouped by the subsystem or pathway that their identifiers have in BiGG, VMH, KEGG or MetaCyc, so a group may be only a fragment of its pathway.

reaction | equation | compartment | EC | gene rule | PMID
3-deoxy -D-manno-octulosonic -acid 8-phosphate synthase | D-Arabinose 5-phosphate + H2O + Phosphoenolpyruvate → 3-Deoxy-D-manno-octulosonate 8-phosphate + Phosphate | cytosol | 2.5.1.55 | - | -
3-deoxy-manno-octulosonate-8-phosphatase | H2O + 3-Deoxy-D-manno-octulosonate 8-phosphate → 3-Deoxy-D-manno-2-octulosonate + Phosphate | cytosol | 3.1.3.45 | - | -
UDP-N-acetylglucosamine acyltransferase | (R)-3-Hydroxytetradecanoyl-[acyl-carrier protein] + UDP-N-acetyl-D-glucosamine ⇌ Acyl carrier protein + UDP-3-O-(3-hydroxytetradecanoyl)-N-acetylglucosamine | cytosol | 2.3.1.129 | - | -
UDP-3-O-acetylglucosamine deacetylase | H2O + UDP-3-O-(3-hydroxytetradecanoyl)-N-acetylglucosamine → Acetate + UDP-3-O-(3-hydroxytetradecanoyl)-D-glucosamine | cytosol | 3.5.1.108 | - | -
UDP-3-O-(3-hydroxymyristoyl)glucosamine acyltransferase | (R)-3-Hydroxytetradecanoyl-[acyl-carrier protein] + UDP-3-O-(3-hydroxytetradecanoyl)-D-glucosamine → Acyl carrier protein + H+ + UDP-2,3-bis(3-hydroxytetradecanoyl)glucosamine | cytosol | 2.3.1.191 | - | -
Lipid A disaccaride synthase | 2,3-Bis(3-hydroxytetradecanoyl)-beta-D-glucosaminyl 1-phosphate + UDP-2,3-bis(3-hydroxytetradecanoyl)glucosamine → H+ + Lipid A Disaccharide + UDP | cytosol | 2.4.1.182 | - | -
Tetraacyldisaccharide 4'kinase | ATP + Lipid A Disaccharide → ADP + H+ + 2,3,2'3'-Tetrakis(beta-hydroxymyristoyl)-D-glucosaminyl-1,6-beta-D-glucosamine 1,4'-bisphosphate | cytosol | 2.7.1.130 | - | -
3-deoxy-D-manno-octulosonic acid transferase | CMP-3-deoxy-D-manno-octulosonate + 2,3,2'3'-Tetrakis(beta-hydroxymyristoyl)-D-glucosaminyl-1,6-beta-D-glucosamine 1,4'-bisphosphate → CMP + H+ + KDO-lipid IV(A) | cytosol | 2.4.99.12 | - | -
3-deoxy-D-manno-octulosonic acid transferase | CMP-3-deoxy-D-manno-octulosonate + KDO-lipid IV(A) → CMP + H+ + KDO(2)-lipid IV(A) | cytosol | 2.4.99.13 | - | -
Endotoxin Synthesis (palmitoleoyl ACP) | Cis-hexadec-9-enoyl-[acyl-carrier protein] (n-C16:1) + KDO(2)-lipid IV(A) → Acyl carrier protein + KDO(2)-lipid IV(A) with palmitoleoyl | cytosol | - | - | -
Endotoxin Synthesis (myristoyl transferase) | KDO(2)-lipid IV(A) with palmitoleoyl + Myristoyl-ACP (n-C14:0ACP) → Acyl carrier protein + Cold adapted KDO(2)-lipid (A) | cytosol | - | - | -
Lipid (cold) A transport via ABC system (periplasm) | ATP [cytosol] + H2O [cytosol] + Cold adapted KDO(2)-lipid (A) [cytosol] → ADP [cytosol] + H+ [cytosol] + Phosphate [cytosol] + Cold adapted KDO(2)-lipid (A) [periplasm] | several | - | WP_014456181.1 | -
Cold lipid A transport via ABC system (periplasm to extracellular) | ATP [cytosol] + H2O [cytosol] + Cold adapted KDO(2)-lipid (A) [periplasm] → ADP [cytosol] + H+ [cytosol] + Phosphate [cytosol] + Cold adapted KDO(2)-lipid (A) [extracellular space] | several | - | - | -
UDP-sugar hydrolase | H2O + UDP-2,3-bis(3-hydroxytetradecanoyl)glucosamine → 2 H+ + 2,3-Bis(3-hydroxytetradecanoyl)-beta-D-glucosaminyl 1-phosphate + UMP | cytosol | 3.6.1.54 | WP_014455162.1 | -

Genes: WP_014456181.1, WP_014455162.1

Subsystem: Lipopolysaccharide Biosynthesis / Recycling